Organism: Lonicera japonica
Source: MapMan bin assignment (PLAZA 5.0)

Genes assigned to this bin (4):
Lj2A1237G133, Lj2P1239T125, Lju5009A0G59, Lj2P1234T99

MapMan bin: Photosynthesis > photophosphorylation > cytochrome b6/f complex > apocytochrome b component PetB
Identifier: 1.1.2.2
Parent bin: Photosynthesis > photophosphorylation > cytochrome b6/f complex
